Fatty Acid Metabolism in Sporolactobacillus terrae DSM 11697
Subsystem of EMBL GEMs Sporolactobacillus terrae DSM 11697, a genome-scale metabolic model of Sporolactobacillus terrae DSM 11697. It holds 3 reactions.
The model file names no subsystems; reactions are grouped by the subsystem or pathway that their identifiers have in BiGG, VMH, KEGG or MetaCyc, so a group may be only a fragment of its pathway.

reaction | equation | compartment | EC | gene rule | PMID
FAO10 | ATP + 9 CoA + 7 FAD + 8 H2O + 8 NAD+ + Octadecenoate (n-C18:1) => 9 Acetyl-CoA + AMP + 7 FADH2 + 8 H+ + 8 NADH + Diphosphate | cytosol | - | - | -
FAS80_L: Fatty acid synthase  n C80   lumped reaction | Acetyl-CoA + 8 H+ + 3 Malonyl-CoA + 6 NADPH => 3 CO2 + 4 CoA + 2 H2O + 6 NADP+ + Octanoate (n-C8:0) | cytosol | 2.3.1.85 | - | -
FAO3: Fatty acid oxidation (octadecanoate) | ATP + 9 CoA + 8 FAD + 8 H2O + 8 NAD+ + Octadecanoate (n-C18:0) => 9 Acetyl-CoA + AMP + 8 FADH2 + 8 H+ + 8 NADH + Diphosphate | cytosol | - | - | -